Pathway: beta-Alanine metabolism - Osmerus eperlanus (European smelt)
KEGG pathway oep00410
Organism: Osmerus eperlanus (European smelt) (Eukaryotes > Animals > Fishes > other Teleostei)
The steps and any description are KEGG's general ones. This genome's genes are matched to them by orthology.
Class: Metabolism > Metabolism of other amino acids

Pyrimidine degradation, uracil => beta-alanine, thymine => 3-aminoisobutanoate (module M00046, complete in this genome):
1. Uracil <=> 5,6-Dihydrouracil. 5,6-Dihydrouracil + NADP+ <=> Uracil + NADPH + H+ (R00978, EC 1.3.1.2). Catalysed by dihydropyrimidine dehydrogenase (NADP+): dpydb (134036883).
2. 5,6-Dihydrouracil <=> 3-Ureidopropionate. 5,6-Dihydrouracil + H2O <=> 3-Ureidopropionate (R02269, EC 3.5.2.2). Catalysed by dihydropyrimidinase: dpys (134023209).
3. 3-Ureidopropionate <=> beta-Alanine. 3-Ureidopropionate + H2O <=> beta-Alanine + CO2 + Ammonia (R00905, EC 3.5.1.6). Catalysed by beta-ureidopropionase: upb1 (134014948).
4. New starting compound: Thymine => (R)-5,6-Dihydrothymine. (R)-5,6-Dihydrothymine + NADP+ <=> Thymine + NADPH + H+ (R01415, EC 1.3.1.2). Catalysed by dihydropyrimidine dehydrogenase (NADP+): dpydb.
5. (R)-5,6-Dihydrothymine => (R)-3-Ureidoisobutyrate. (R)-5,6-Dihydrothymine + H2O <=> (R)-3-Ureidoisobutyrate (R03055, EC 3.5.2.2). Catalysed by dihydropyrimidinase: dpys.
6. (R)-3-Ureidoisobutyrate => (R)-3-Amino-2-methylpropanoate. (R)-3-Ureidoisobutyrate + H2O <=> (R)-3-Amino-2-methylpropanoate + CO2 + Ammonia (R04666, EC 3.5.1.6). Catalysed by beta-ureidopropionase: upb1.

Malonate semialdehyde pathway, propanoyl-CoA => acetyl-CoA (module M00013, partly present):
1. Propanoyl-CoA <=> Propenoyl-CoA. Electron-transferring flavoprotein + Propanoyl-CoA <=> Reduced electron-transferring flavoprotein + Propenoyl-CoA (R04432, EC 1.3.8.1). Catalysed by butyryl-CoA dehydrogenase: acads (134038515). Alternatively: Propanoyl-CoA + Oxygen <=> Propenoyl-CoA + Hydrogen peroxide (R12356, EC 1.3.3.6). Catalysed by acyl-CoA oxidase: acox1 (134008818), acox3 (134009519).
2. Propenoyl-CoA <=> 3-Hydroxypropionyl-CoA. 3-Hydroxypropionyl-CoA <=> Propenoyl-CoA + H2O (R03045, EC 4.2.1.17). Catalysed by enoyl-CoA hydratase: echs1 (134022317); enoyl-CoA hydratase / 3-hydroxyacyl-CoA dehydrogenase / 3,2-trans-enoyl-CoA isomerase: ehhadh (134017548); enoyl-CoA hydratase / long-chain 3-hydroxyacyl-CoA dehydrogenase: hadhaa (134025068), hadhab (134026534).
3. 3-Hydroxypropionyl-CoA <=> 3-Hydroxypropanoate. 3-Hydroxypropanoate + CoA <=> 3-Hydroxypropionyl-CoA + H2O (R03158, EC 3.1.2.4). Catalysed by 3-hydroxyisobutyryl-CoA hydrolase: hibch (134017605).
4. 3-Hydroxypropanoate <=> 3-Oxopropanoate. Reaction R01608. No gene is listed for this step.
5. 3-Oxopropanoate => Acetyl-CoA. 3-Oxopropanoate + CoA + NAD+ <=> Acetyl-CoA + CO2 + NADH + H+ (R00705, EC 1.2.1.18, 1.2.1.27). Catalysed by malonate-semialdehyde dehydrogenase (acetylating) / methylmalonate-semialdehyde dehydrogenase: 134024742, aldh6a1 (134026920). Alternatively: 3-Oxopropanoate + CoA + NADP+ <=> Acetyl-CoA + CO2 + NADPH + H+ (R00706, EC 1.2.1.18). Catalysed by malonate-semialdehyde dehydrogenase (acetylating) / methylmalonate-semialdehyde dehydrogenase: 134024742, aldh6a1.

Further reactions:
* Carnosine => beta-Alanine + L-Histidine. Carnosine + H2O <=> beta-Alanine + L-Histidine (R01166, EC 3.4.13.18, 3.4.13.20). Catalysed by beta-Ala-His dipeptidase: 134023196; cytosolic nonspecific dipeptidase: cndp2 (134040758).
* beta-Alanyl-N(pi)-methyl-L-histidine => beta-Alanine. beta-Alanyl-N(pi)-methyl-L-histidine + H2O <=> beta-Alanine + N(pi)-Methyl-L-histidine (R03288, EC 3.4.13.20). Catalysed by beta-Ala-His dipeptidase: 134023196.
* L-Aspartate => beta-Alanine. L-Aspartate <=> beta-Alanine + CO2 (R00489, EC 4.1.1.15). Catalysed by glutamate decarboxylase: gad1a (134017803), gad2 (134034764), gad1b (134036148), gad3 (134036669).
* Malonyl-CoA => Acetyl-CoA. Malonyl-CoA <=> Acetyl-CoA + CO2 (R00233, EC 4.1.1.9). Catalysed by malonyl-CoA decarboxylase: mlycd (134021337).
* 3-Aminopropanal => beta-Alanine. 3-Aminopropanal + NAD+ + H2O <=> beta-Alanine + NADH + H+ (R00904, EC 1.2.1.3, 1.2.1.5). Catalysed by aldehyde dehydrogenase (NAD+): aldh16a1 (134009054), 134023437, 134029259, 134029494, aldh3a2b (134039728); aldehyde dehydrogenase (NAD(P)+): aldh3b1 (134011734), aldh3b4 (134015304); aldehyde dehydrogenase family 9 member A1: 134012841, aldh9a1b (134036045); aldehyde dehydrogenase family 7 member A1: aldh7a1 (134038452).
* 4-Aminobutyraldehyde => 4-Aminobutanoate. 4-Aminobutyraldehyde + NAD+ + H2O <=> 4-Aminobutanoate + NADH + H+ (R02549, EC 1.2.1.3). Catalysed by aldehyde dehydrogenase (NAD+): aldh16a1, 134023437, 134029259, 134029494, aldh3a2b; aldehyde dehydrogenase family 9 member A1: 134012841, aldh9a1b; aldehyde dehydrogenase family 7 member A1: aldh7a1.
* 1,3-Diaminopropane => 3-Aminopropanal. 1,3-Diaminopropane + Oxygen + H2O <=> 3-Aminopropanal + Ammonia + Hydrogen peroxide (R03139, EC 1.4.3.21). Catalysed by primary-amine oxidase: aoc2 (134009119).

Modules complete in this genome:
* Pyrimidine degradation, uracil => beta-alanine, thymine => 3-aminoisobutanoate (M00046)
